KDO(2)-lipid A biosynthesis in Oleispira antarctica RB-8

Class: Glycolipid biosynthesis. Proteins placed by automatic annotation (unreviewed entries).

Other members. Genes: acpP (OLEAN_C20010, R4YMR3)
